One subsystem of AGORA2 Lactobacillus dextrinicus DSM 20335, a genome-scale metabolic model of Lactobacillus dextrinicus DSM 20335, version 2.01: 62 reactions and 23 genes.
Reactions are grouped by the subsystem they have in other AGORA2 strains.

1. CDP-glycerol polyglycerophosphate glycerophosphotransferase
   N-Acetyl-beta-D-mannosaminyl-1,4-N-acetyl-D- glucosaminyldiphosphoundecaprenol + 45 CDPglycerol ⇌ 45 CMP + 45 proton + Prenol-45n teichoic acid  (cytoplasm)
   Genes: FC84_RS06825 and unknown gene

2. D-alanine-polyphosphoribitol ligase
   45 D-alanine + 45 ATP + Prenol-45n teichoic acid → 45 AMP + 45 Water + 45 Diphosphate + Prenol-45n teichoic acid-alanine substituted  (cytoplasm)
   Genes: FC84_RS05315 and FC84_RS05305 and FC84_RS05300 and FC84_RS05310

3. Teichoic acid D-alanine substituted export
   Peptidoglycan polymer (n-1 subunits) + Prenol-45n teichoic acid-alanine substituted ⇌ glycerol teichoic acid (n=45), linked, D-ala substituted + Undecaprenyl phosphate  (cytoplasm)

4. UDP-N-acetylglucosamine:undecaprenylphosphate N-acetylglucosamine -1-phosphate transferase, EC 2.7.8.33
   UDP-N-acetyl-alpha-D-glucosamine(2-) + Undecaprenyl phosphate → UMP + Undecaprenyl diphospho N-acetyl-glucosamine  (cytoplasm)
   Genes: FC84_RS01095

5. Minor teichoic acid synthesis (n=30)
   Water + 30 UDP-N-acetyl-D-galactosamine(2-) + 30 UDPglucose ⇌ minor teichoic acid (acetylgalactosamine glucose phosphate, n=30) + 30 UDP + 30 UMP  (cytoplasm)

6. phospho-N-acetylmuramoyl-pentapeptide-transferase (gamma-glutamate), EC 2.7.8.13
   UDP-N-acetylmuramoyl-L-alanyl-gamma-D-glutamyl-L-lysyl-D-alanyl-D-alanine + Undecaprenyl phosphate → Undecaprenyl-diphospho-N-acetylmuramoyl-L-alanyl-gamma-D-glutamyl-L-lysyl-D-alanyl-D-alanine + UMP  (cytoplasm)
   Genes: FC84_RS08025

7. UDP-N-acetylglucosamine-N-acetylmuramyl-(pentapeptide)pyrophosphoryl-undecaprenol N-acetylglucosamine transferase, EC 2.4.1.227
   Undecaprenyl-diphospho-N-acetylmuramoyl-L-alanyl-gamma-D-glutamyl-L-lysyl-D-alanyl-D-alanine + UDP-N-acetyl-alpha-D-glucosamine(2-) → proton + Undecaprenyl-diphospho-N-acetylmuramoyl-(N-acetylglucosamine)-L-alanyl-gamma-D-glutamyl-L-lysyl-D-alanyl-D-alanine + UDP  (cytoplasm)
   Genes: FC84_RS08015

8. glutamine synthetase (uaaGgla), EC 6.3.1.2
   ATP + Ammonium + Undecaprenyl-diphospho-N-acetylmuramoyl-(N-acetylglucosamine)-L-alanyl-gamma-D-glutamyl-L-lysyl-D-alanyl-D-alanine → ADP + proton + hydrogenphosphate + Undecaprenyl-diphospho-N-acetylmuramoyl-(N-acetylglucosamine)-L-alanyl-D-isoglutaminyl-L-lysyl-D-alanyl-D-alanine  (cytoplasm)
   Genes: FC84_RS01615

9. phospho-N-acetylmuramoyl-pentapeptide-transferase (meso-2,6-diaminopimelate), EC 2.7.8.13
   Undecaprenyl phosphate + UDP-N-acetylmuramoyl-L-alanyl-D-glutamyl-meso-2,6-diaminopimeloyl-D-alanyl-D-alanine → Undecaprenyl-diphospho-N-acetylmuramoyl-L-alanyl-D-glutamyl-meso-2,6-diaminopimeloyl-D-alanyl-D-alanine + UMP  (cytoplasm)
   Genes: FC84_RS08025

10. UDP-N-acetylglucosamine-N-acetylmuramyl-(pentapeptide)pyrophosphoryl-undecaprenol N-acetylglucosamine transferase, EC 2.4.1.227
   UDP-N-acetyl-alpha-D-glucosamine(2-) + Undecaprenyl-diphospho-N-acetylmuramoyl-L-alanyl-D-glutamyl-meso-2,6-diaminopimeloyl-D-alanyl-D-alanine → proton + Undecaprenyl-diphospho-N-acetylmuramoyl-(N-acetylglucosamine)-L-ala-D-glu-meso-2,6-diaminopimeloyl-D-ala-D-ala + UDP  (cytoplasm)
   Genes: FC84_RS08015

11. glutamine synthetase (uaagmda), EC 6.3.1.2
   ATP + Ammonium + Undecaprenyl-diphospho-N-acetylmuramoyl-(N-acetylglucosamine)-L-ala-D-glu-meso-2,6-diaminopimeloyl-D-ala-D-ala → ADP + proton + hydrogenphosphate + Undecaprenyl-diphospho-N-acetylmuramoyl-(N-acetylglucosamine)-L-alanyl-D-glutaminyl-meso-2,6-diaminopimeloyl-D-alanyl-D-alanine  (cytoplasm)
   Genes: FC84_RS01615

12. Peptidoglycan subunit synthesis
   Peptidoglycan polymer (n-1 subunits) + proton + Undecaprenyl-diphospho-N-acetylmuramoyl-(N-acetylglucosamine)-L-ala-D-glu-meso-2,6-diaminopimeloyl-D-ala-D-ala → Peptidoglycan polymer (n subunits) + Carbon dioxide + Undecaprenyl diphosphate  (cytoplasm)
   Genes: FC84_RS02915 or FC84_RS07340 or FC84_RS08525

13. undecaprenyl-diphosphatase, EC 3.6.1.27
   Water + Undecaprenyl diphosphate → proton + hydrogenphosphate + Undecaprenyl phosphate  (cytoplasm)
   Genes: FC84_RS00335

14. Teichoic acid glucose substituted export
   Peptidoglycan polymer (n-1 subunits) + Prenol-45n teichoic acid-glucose substituted ⇌ glycerol teichoic acid (n=45), linked, glucose substituted + Undecaprenyl phosphate  (cytoplasm)

15. Teichoic acid unsubstituted export
   Peptidoglycan polymer (n-1 subunits) + Prenol-45n teichoic acid ⇌ glycerol teichoic acid (n=45), linked, unsubstituted + Undecaprenyl phosphate  (cytoplasm)

16. Polyglycerol-phosphate alpha-glucosyltransferase
   Prenol-45n teichoic acid + 45 UDPglucose ⇌ 45 proton + Prenol-45n teichoic acid-glucose substituted + 45 UDP  (cytoplasm)

17. glucosamine-1-phosphate N-acetyltransferase, EC 2.3.1.157
   Acetyl-CoA + D-Glucosamine 1-phosphate → N-Acetyl-D-glucosamine 1-phosphate + Coenzyme A + proton  (cytoplasm)
   Genes: FC84_RS00160 and FC84_RS00160

18. glutamine synthetase (uaaAgld), EC 6.3.1.2
   ATP + Ammonium + Undecaprenyl-diphospho-N-acetylmuramoyl-(N-acetylglucosamine)-L-alanyl-D-glutamyl-L-lysyl-D-alanyl-D-alanine → ADP + proton + hydrogenphosphate + Undecaprenyl-diphospho-N-acetylmuramoyl-(N-acetylglucosamine)-L-alanyl-D-glutaminyl-L-lysyl-D-alanyl-D-alanine  (cytoplasm)
   Genes: FC84_RS01615

19. Hexadecanoyl(palmitoyl)-glycerol-3-phosphate O-acyltransferase
   Glycerol 3-phosphate + fa6coa,Iso-C16:0 CoA Isohexadecanoyl-CoA ⇌ 1-hexadecanoyl-sn-glycerol 3-phosphate + Coenzyme A  (cytoplasm)
   Genes: FC84_RS01775 and FC84_RS02725

20. isoheptadecanoyl-UDP-glucosyltransferase (monoglucosyl)
   1,2-Diisoheptadecanoyl-sn-glycerol + UDPglucose ⇌ proton + Monoglucosyl-1,2 diisoheptadecanoylglycerol + UDP  (cytoplasm)

21. isoheptadecanoyl-UDP-glucosyltransferase (diglucosyl)
   Monoglucosyl-1,2 diisoheptadecanoylglycerol + UDPglucose ⇌ Diglucosyl-1,2 diisoheptadecanoylglycerol + proton + UDP  (cytoplasm)

22. isoheptadecanoyl-lipoteichoic acid synthesis (n=24), linked, unsubstituted, EC 2.7.8.12
   24 CDPglycerol + Diglucosyl-1,2 diisoheptadecanoylglycerol ⇌ 24 CMP + 24 proton + Isoheptadecanoyllipoteichoic acid (n=24), linked, unsubstituted  (cytoplasm)
   Genes: FC84_RS06825

23. Isoheptadecanoyl-lipoteichoic acid synthesis n=24 linked glucose substituted
   Isoheptadecanoyllipoteichoic acid (n=24), linked, unsubstituted + 24 UDPglucose ⇌ 24 proton + Isoheptadecanoyllipoteichoic acid (n=24), linked, glucose substituted + 24 UDP  (cytoplasm)

24. Isoheptadecanoyl-lipoteichoic acid synthesis n=24 unlinked D-alanine substituted
   24 D-alanine + 24 ATP + Isoheptadecanoyllipoteichoic acid (n=24), linked, unsubstituted → 24 AMP + 24 Water + Isoheptadecanoyllipoteichoic acid (n=24), linked, D-alanine substituted + 24 Diphosphate  (cytoplasm)
   Genes: FC84_RS05300

25. isoheptadecanoyl-lipoteichoic acid synthesis (n=24), linked, N-acetylglucosamine substituted, EC 2.7.8.-
   Isoheptadecanoyllipoteichoic acid (n=24), linked, unsubstituted + 24 UDP-N-acetyl-alpha-D-glucosamine(2-) ⇌ 24 proton + Isoheptadecanoyllipoteichoic acid (n=24), linked, N-acetyl-D-glucosamine + 24 UDP  (cytoplasm)
   Genes: FC84_RS01095

26. phosphoglucosamine mutase, EC 5.4.2.10
   D-Glucosamine 1-phosphate ⇌ D-Glucosamine 6-phosphate  (cytoplasm)
   Genes: FC84_RS07090 or FC84_RS04290

27. Stearoyl-glycerol-3-phosphate O-acyltransferase
   Glycerol 3-phosphate + Stearoyl-CoA (n-C18:0CoA) → 1-octadecanoyl-sn-glycerol 3-phosphate + Coenzyme A  (cytoplasm)
   Genes: FC84_RS01775 and FC84_RS02725

28. Stearoyl-UDP-glucosyltransferase monoglucosyl
   1,2-Diacyl-sn-glycerol (dioctadecanoyl, n-C18:0) + UDPglucose → proton + Monoglucosyl-1,2 distearoylglycerol + UDP  (cytoplasm)

29. Stearoyl-UDP-glucosyltransferase diglucosyl
   Monoglucosyl-1,2 distearoylglycerol + UDPglucose → Diglucosyl-1,2 distearoylglycerol + proton + UDP  (cytoplasm)

30. stearoyl-lipoteichoic acid synthesis (n=24), linked, unsubstituted, EC 2.7.8.12
   24 CDPglycerol + Diglucosyl-1,2 distearoylglycerol ⇌ 24 CMP + 24 proton + Stearoyllipoteichoic acid (n=24), linked, unsubstituted  (cytoplasm)
   Genes: FC84_RS06825

31. Stearoyl-lipoteichoic acsd synthesis n=24 linked glucose substituted
   Stearoyllipoteichoic acid (n=24), linked, unsubstituted + 24 UDPglucose ⇌ 24 proton + Stearoyllipoteichoic acid (n=24), linked, glucose substituted + 24 UDP  (cytoplasm)

32. Stearoyl-lipoteichoic acid synthesis n=24 unlinked D-alanine substituted
   24 D-alanine + 24 ATP + Stearoyllipoteichoic acid (n=24), linked, unsubstituted → 24 AMP + 24 Water + 24 Diphosphate + Stearoyllipoteichoic acid (n=24), linked, D-alanine substituted  (cytoplasm)
   Genes: FC84_RS05300

33. stearoyl-lipoteichoic acid synthesis (n=24), linked, N-acetylglucosamine substituted, EC 2.7.8.-
   Stearoyllipoteichoic acid (n=24), linked, unsubstituted + 24 UDP-N-acetyl-alpha-D-glucosamine(2-) ⇌ 24 proton + Stearoyllipoteichoic acid (n=24), linked, N-acetyl-D-glucosamine + 24 UDP  (cytoplasm)
   Genes: FC84_RS01095

34. Tetradecanoyl-CoA(myristoyl)-glycerol-3-phosphate O-acyltransferase
   Glycerol 3-phosphate + Tetradecanoyl-CoA (n-C14:0CoA) ⇌ 1-tetradecanoyl-sn-glycerol 3-phosphate + Coenzyme A  (cytoplasm)
   Genes: FC84_RS02725 and FC84_RS01775

35. myristoyl-lipoteichoic acid synthesis (n=24), linked, unsubstituted, EC 2.7.8.12
   24 CDPglycerol + Diglucosyl-1,2 dimyristoylglycerol ⇌ 24 CMP + 24 proton + Myristoyllipoteichoic acid (n=24), linked, unsubstituted  (cytoplasm)
   Genes: FC84_RS06825

36. Myristoyl-lipoteichoic acid synthesis n=24 unlinked D-alanine substituted
   24 D-alanine + 24 ATP + Myristoyllipoteichoic acid (n=24), linked, unsubstituted → 24 AMP + 24 Water + Myristoyllipoteichoic acid (n=24), linked, D-alanine substituted + 24 Diphosphate  (cytoplasm)
   Genes: FC84_RS05300

37. myristoyl-lipoteichoic acid synthesis (n=24), linked, N-acetylglucosamine substituted, EC 2.7.8.-
   Myristoyllipoteichoic acid (n=24), linked, unsubstituted + 24 UDP-N-acetyl-alpha-D-glucosamine(2-) ⇌ 24 proton + Myristoyllipoteichoic acid (n=24), linked, N-acetyl-D-glucosamine + 24 UDP  (cytoplasm)
   Genes: FC84_RS01095

38. palmitoyl-lipoteichoic acid synthesis (n=24), linked, unsubstituted, EC 2.7.8.12
   24 CDPglycerol + Diglucosyl-1,2 dipalmitoylglycerol ⇌ 24 CMP + 24 proton + Palmitoyllipoteichoic acid (n=24), linked, unsubstituted  (cytoplasm)
   Genes: FC84_RS06825

39. Palmitoyl-lipoteichoic acid synthesis n=24 unlinked D-alanine substituted
   24 D-alanine + 24 ATP + Palmitoyllipoteichoic acid (n=24), linked, unsubstituted → 24 AMP + 24 Water + Palmitoyllipoteichoic acid (n=24), linked, D-alanine substituted + 24 Diphosphate  (cytoplasm)
   Genes: FC84_RS05300

40. palmitoyl-lipoteichoic acid synthesis (n=24), linked, N-acetylglucosamine substituted, EC 2.7.8.-
   Palmitoyllipoteichoic acid (n=24), linked, unsubstituted + 24 UDP-N-acetyl-alpha-D-glucosamine(2-) ⇌ 24 proton + Palmitoyllipoteichoic acid (n=24), linked, N-acetyl-D-glucosamine + 24 UDP  (cytoplasm)
   Genes: FC84_RS01095

41. anteisopentadecanoyl-lipoteichoic acid synthesis (n=24), linked, unsubstituted, EC 2.7.8.12
   24 CDPglycerol + Diglucosyl-1,2 dianteisopentadecanoylglycerol ⇌ Anteisopentadecanoyllipoteichoic acid (n=24), linked, unsubstituted + 24 CMP + 24 proton  (cytoplasm)
   Genes: FC84_RS06825

42. Anteisopentadecanoyl-lipoteichoic acid synthesis n=24 unlinked D-alanine substituted
   Anteisopentadecanoyllipoteichoic acid (n=24), linked, unsubstituted + 24 D-alanine + 24 ATP → Anteisopentadecanoyllipoteichoic acid (n=24), linked, D-alanine substituted + 24 AMP + 24 Water + 24 Diphosphate  (cytoplasm)
   Genes: FC84_RS05300

43. anteisopentadecanoyl-lipoteichoic acid synthesis (n=24), linked, N-acetylglucosamine substituted, EC 2.7.8.-
   Anteisopentadecanoyllipoteichoic acid (n=24), linked, unsubstituted + 24 UDP-N-acetyl-alpha-D-glucosamine(2-) ⇌ Anteisopentadecanoyllipoteichoic acid (n=24), linked, N-acetyl-D-glucosamine + 24 proton + 24 UDP  (cytoplasm)
   Genes: FC84_RS01095

44. anteisoheptadecanoyl-lipoteichoic acid synthesis (n=24), linked, unsubstituted, EC 2.7.8.12
   24 CDPglycerol + Diglucosyl-1,2 dianteisoheptadecanoylglycerol ⇌ Anteisoheptadecanoyllipoteichoic acid (n=24), linked, unsubstituted + 24 CMP + 24 proton  (cytoplasm)
   Genes: FC84_RS06825

45. Anteisoheptadecanoyl-lipoteichoic acid synthesis n=24 linked glucose substituted
   Anteisoheptadecanoyllipoteichoic acid (n=24), linked, unsubstituted + 24 UDPglucose ⇌ Anteisoheptadecanoyllipoteichoic acid (n=24), linked, glucose substituted + 24 proton + 24 UDP  (cytoplasm)

46. Anteisoheptadecanoyl-lipoteichoic acid synthesis n=24 unlinked D-alanine substituted
   Anteisoheptadecanoyllipoteichoic acid (n=24), linked, unsubstituted + 24 D-alanine + 24 ATP → Anteisoheptadecanoyllipoteichoic acid (n=24), linked, D-alanine substituted + 24 AMP + 24 Water + 24 Diphosphate  (cytoplasm)
   Genes: FC84_RS05300

47. anteisoheptadecanoyl-lipoteichoic acid synthesis (n=24), linked, N-acetylglucosamine substituted, EC 2.7.8.-
   Anteisoheptadecanoyllipoteichoic acid (n=24), linked, unsubstituted + 24 UDP-N-acetyl-alpha-D-glucosamine(2-) ⇌ Anteisoheptadecanoyllipoteichoic acid (n=24), linked, N-acetyl-D-glucosamine + 24 proton + 24 UDP  (cytoplasm)
   Genes: FC84_RS01095

48. isotetradecanoyl-lipoteichoic acid synthesis (n=24), linked, unsubstituted, EC 2.7.8.12
   24 CDPglycerol + Diglucosyl-1,2 diisotetradecanoylglycerol ⇌ 24 CMP + 24 proton + Isotetradecanoyllipoteichoic acid (n=24), linked, unsubstituted  (cytoplasm)
   Genes: FC84_RS06825

49. Isotetradecanoyl-lipoteichoic acid synthesis n=24 unlinked D-alanine substituted
   24 D-alanine + 24 ATP + Isotetradecanoyllipoteichoic acid (n=24), linked, unsubstituted → 24 AMP + 24 Water + Isotetradecanoyllipoteichoic acid (n=24), linked, D-alanine substituted + 24 Diphosphate  (cytoplasm)
   Genes: FC84_RS05300

50. isotetradecanoyl-lipoteichoic acid synthesis (n=24), linked, N-acetylglucosamine substituted, EC 2.7.8.-
   Isotetradecanoyllipoteichoic acid (n=24), linked, unsubstituted + 24 UDP-N-acetyl-alpha-D-glucosamine(2-) ⇌ 24 proton + Isotetradecanoyllipoteichoic acid (n=24), linked, N-acetyl-D-glucosamine + 24 UDP  (cytoplasm)
   Genes: FC84_RS01095

51. isopentadecanoyl-lipoteichoic acid synthesis (n=24), linked, unsubstituted, EC 2.7.8.12
   24 CDPglycerol + Diglucosyl-1,2 diisopentadecanoylglycerol ⇌ 24 CMP + 24 proton + Isopentadecanoyllipoteichoic acid (n=24), linked, unsubstituted  (cytoplasm)
   Genes: FC84_RS06825

52. Isopentadecanoyl-lipoteichoic acid synthesis n=24 unlinked D-alanine substituted
   24 D-alanine + 24 ATP + Isopentadecanoyllipoteichoic acid (n=24), linked, unsubstituted → 24 AMP + 24 Water + Isopentadecanoyllipoteichoic acid (n=24), linked, D-alanine substituted + 24 Diphosphate  (cytoplasm)
   Genes: FC84_RS05300

53. isopentadecanoyl-lipoteichoic acid synthesis (n=24), linked, N-acetylglucosamine substituted, EC 2.7.8.-
   Isopentadecanoyllipoteichoic acid (n=24), linked, unsubstituted + 24 UDP-N-acetyl-alpha-D-glucosamine(2-) ⇌ 24 proton + Isopentadecanoyllipoteichoic acid (n=24), linked, N-acetyl-D-glucosamine + 24 UDP  (cytoplasm)
   Genes: FC84_RS01095

54. isohexadecanoyl-lipoteichoic acid synthesis (n=24), linked, unsubstituted, EC 2.7.8.12
   24 CDPglycerol + Diglucosyl-1,2 diisohexadecanoylglycerol ⇌ 24 CMP + 24 proton + Isohexadecanoyllipoteichoic acid (n=24), linked, unsubstituted  (cytoplasm)
   Genes: FC84_RS06825

55. Isohexadecanoyl-lipoteichoic acid synthesis n=24 unlinked D-alanine substituted
   24 D-alanine + 24 ATP + Isohexadecanoyllipoteichoic acid (n=24), linked, unsubstituted → 24 AMP + 24 Water + Isohexadecanoyllipoteichoic acid (n=24), linked, D-alanine substituted + 24 Diphosphate  (cytoplasm)
   Genes: FC84_RS05300

56. isohexadecanoyl-lipoteichoic acid synthesis (n=24), linked, N-acetylglucosamine substituted, EC 2.7.8.-
   Isohexadecanoyllipoteichoic acid (n=24), linked, unsubstituted + 24 UDP-N-acetyl-alpha-D-glucosamine(2-) ⇌ 24 proton + Isohexadecanoyllipoteichoic acid (n=24), linked, N-acetyl-D-glucosamine + 24 UDP  (cytoplasm)
   Genes: FC84_RS01095

57. UDP-N-acetylenolpyruvoylglucosamine reductase, EC 1.1.1.158
   proton + Nicotinamide adenine dinucleotide phosphate - reduced + UDP-N-acetyl-3-O-(1-carboxyvinyl)-D-glucosamine → Nicotinamide adenine dinucleotide phosphate + UDP-N-acetylmuramate  (cytoplasm)
   Genes: FC84_RS04335

58. UDP-N-acetylmuramoyl-L-alanine synthetase, EC 6.3.2.8
   L-alanine + ATP + UDP-N-acetylmuramate → ADP + proton + hydrogenphosphate + UDP-N-acetylmuramoyl-L-alanine  (cytoplasm)
   Genes: FC84_RS08460

59. UDP-N-acetylmuramoyl-L-alanyl-D-glutamate synthetase, EC 6.3.2.9
   ATP + D-Glutamate + UDP-N-acetylmuramoyl-L-alanine → ADP + proton + hydrogenphosphate + UDP-N-acetylmuramoyl-L-alanyl-D-glutamate  (cytoplasm)
   Genes: FC84_RS08020

60. UDP-N-acetylmuramoyl-L-alanyl-D-glutamyl-meso-2,6-diaminopimelate synthetase, EC 6.3.2.13
   meso-2,6-Diaminoheptanedioate + ATP + UDP-N-acetylmuramoyl-L-alanyl-D-glutamate → ADP + proton + hydrogenphosphate + UDP-N-acetylmuramoyl-L-alanyl-D-gamma-glutamyl-meso-2,6-diaminopimelate  (cytoplasm)
   Genes: FC84_RS04510

61. UDP-N-acetylmuramoyl-L-alanyl-D-glutamyl-meso-2,6-diaminopimeloyl-D-alanyl-D-alanine synthetase, EC 6.3.2.15
   D-Alanyl-D-alanine + ATP + UDP-N-acetylmuramoyl-L-alanyl-D-gamma-glutamyl-meso-2,6-diaminopimelate → ADP + proton + hydrogenphosphate + UDP-N-acetylmuramoyl-L-alanyl-D-glutamyl-meso-2,6-diaminopimeloyl-D-alanyl-D-alanine  (cytoplasm)

62. Undecaprenyl diphosphate synthase, EC 2.5.1.31
   Farnesyl diphosphate + 8 Isopentenyl diphosphate → 8 Diphosphate + Undecaprenyl diphosphate  (cytoplasm)
   Genes: FC84_RS03460

Subsystem: Cell wall biosynthesis